Organism: Anopheles farauti. Proteins placed by automatic annotation (unreviewed entries).

Sub-pathway: (S)-dihydroorotate from bicarbonate
Step 2 of 3: aspartate carbamoyltransferase (EC 2.1.3.2); carbamoyl-phosphate synthase (glutamine-hydrolyzing) (EC 6.3.5.5); dihydroorotase (EC 3.5.2.3); carbamoyl-phosphate synthase (ammonia) (EC 6.3.4.16); glutaminase (EC 3.5.1.2). Genes: AFAF005446 (A0A182Q907)
  carbamoyl phosphate + L-aspartate = N-carbamoyl-L-aspartate + phosphate + H(+) [RHEA:20013]
  hydrogencarbonate + L-glutamine + 2 ATP + H2O = carbamoyl phosphate + L-glutamate + 2 ADP + phosphate + 2 H(+) [RHEA:18633]
  (S)-dihydroorotate + H2O = N-carbamoyl-L-aspartate + H(+) [RHEA:24296]
  hydrogencarbonate + NH4(+) + 2 ATP = carbamoyl phosphate + 2 ADP + phosphate + 2 H(+) [RHEA:18029]
  L-glutamine + H2O = L-glutamate + NH4(+) [RHEA:15889]

Not placed at a step:
Other members. Genes: AFAF007645 (A0A182QCX4)

Pathway: UMP biosynthesis via de novo pathway (pyrimidine metabolism) in Anopheles farauti.
